One subsystem of EMBL GEMs Herbidospora sakaeratensis NBRC 102641, a genome-scale metabolic model of Herbidospora sakaeratensis NBRC 102641: 3 reactions and 9 genes.
The model file names no subsystems; reactions are grouped by the subsystem or pathway that their identifiers have in BiGG, VMH, KEGG or MetaCyc, so a group may be only a fragment of its pathway.

1. Acetyl-CoA synthase (propionate), EC 6.2.1.17
   ATP + CoA + Propionate (n-C3:0) → AMP + Propanoyl-CoA + Diphosphate  (cytosol)
   Genes: WP_062338590.1 or WP_062340500.1

2. Propionyl-CoA carboxylase, EC 6.4.1.3
   ATP + Bicarbonate + Propanoyl-CoA → ADP + H+ + (S)-Methylmalonyl-CoA + Phosphate  (cytosol)
   Genes: (WP_062333572.1 and WP_062333688.1) or (WP_062333572.1 and WP_083976235.1) or (WP_062333686.1 and WP_062334728.1) or (WP_062342881.1 and WP_083976235.1)

3. (S)-Methylmalonate semialdehyde:NAD+ oxidoreductase (CoA-propanoylating), EC 1.2.1.27
   CoA + NAD+ + (S)-Methylmalonate semialdehyde → CO2 + NADH + Propanoyl-CoA  (cytosol)
   Genes: WP_062340829.1

Subsystem: Propanoate metabolism